Spermidine biosynthesis in Modicisalibacter muralis

Class: Amine and polyamine biosynthesis. Proteins placed by automatic annotation (unreviewed entries).

Sub-pathway: spermidine from putrescine
Step 1 of 1: spermidine synthase (EC 2.5.1.16). Genes: speE (SAMN05661010_02835, A0A1G9NS27)
  S-adenosyl 3-(methylsulfanyl)propylamine + putrescine = S-methyl-5'-thioadenosine + spermidine + H(+) [RHEA:12721]
